Amino acid metabolism > biosynthesis > glutamate family > histidine > phosphoribosyl-formimino-AICAR-phosphate isomerase
Vanilla planifolia, MapMan bin assignment (PLAZA 5.0)

Identifier: 4.1.1.2.4
Parent bin: Amino acid metabolism > biosynthesis > glutamate family > histidine

Genes assigned to this bin (1):
- HPP92_001188
